Cysteine Metabolism in Hydrogenobacter thermophilus TK 6
Subsystem of EMBL GEMs Hydrogenobacter thermophilus TK 6, a genome-scale metabolic model of Hydrogenobacter thermophilus TK 6. It holds 11 reactions and 10 genes.
The model file names no subsystems; reactions are grouped by the subsystem or pathway that their identifiers have in BiGG, VMH, KEGG or MetaCyc, so a group may be only a fragment of its pathway.

1. Alanyl aminopeptidase (cys-gly), EC 3.4.13.18
   Cys-Gly + H2O → L-Cysteine + Glycine  (cytosol)
   Genes: WP_012963282.1 or WP_012963791.1

2. Cysteine desulfurase
   L-Cysteine → L-Alanine + Sulfur  (cytosol)
   Genes: WP_012963791.1

3. Cysteine transaminase, EC 2.6.1.3
   2-Oxoglutarate + L-Cysteine ⇌ L-Glutamate + Mercaptopyruvate  (cytosol)
   Genes: WP_012963006.1

4. Sulfate adenyltransferase, EC 2.7.7.4
   ATP + GTP + H2O + Sulfate → Adenosine 5'-phosphosulfate + GDP + Phosphate + Diphosphate  (cytosol)
   Genes: WP_012963494.1

5. Adenylyl-sulfate kinase, EC 2.7.1.25
   Adenosine 5'-phosphosulfate + ATP → ADP + H+ + 3'-Phosphoadenylyl sulfate  (cytosol)
   Genes: WP_012963792.1

6. Phosphoadenylyl-sulfate reductase (thioredoxin), EC 1.8.4.8
   3'-Phosphoadenylyl sulfate + Reduced thioredoxin → 2 H+ + Adenosine 3',5'-bisphosphate + Sulfite + Oxidized thioredoxin  (cytosol)
   Genes: WP_012963177.1 or WP_012963515.1

7. 3',5'-bisphosphate nucleotidase, EC 3.1.3.7
   H2O + Adenosine 3',5'-bisphosphate → AMP + Phosphate  (cytosol)
   Genes: WP_012963426.1

8. Serine O-acetyltransferase, EC 2.3.1.30
   Acetyl-CoA + L-Serine ⇌ O-Acetyl-L-serine + Coenzyme A  (cytosol)
   Genes: WP_012964199.1

9. Cysteine synthase, EC 2.5.1.65
   O-Acetyl-L-serine + Hydrogen sulfide → Acetate + L-Cysteine + H+  (cytosol)
   Genes: WP_012963590.1

10. O-acetyl-L-serine sulfhydrylase, EC 2.5.1.47
   O-Acetyl-L-serine + Thiosulfate → Acetate + S-Sulfo-L-cysteine  (cytosol)
   Genes: WP_012963590.1

11. S-sulfo-L-cysteine sulfite lyase
   2 Reduced glutathione + S-Sulfo-L-cysteine → L-Cysteine + Oxidized glutathione + H+ + Sulfite  (cytosol)